# Protein biosynthesis > ribosome biogenesis > rRNA biosynthesis > post-transcriptional rRNA modification > pseudouridylation > H/ACA small nucleolar ribonucleoprotein (snoRNP) rRNA pseudouridylation complex > core component Gar1

Organism: Tripterygium wilfordii
Source: MapMan bin assignment (PLAZA 5.0)

Genes assigned to this bin (2):
- TWI32G1207
- TWI34G0161

Identifier: 17.1.1.2.2.1.2
Parent bin: Protein biosynthesis > ribosome biogenesis > rRNA biosynthesis > post-transcriptional rRNA modification > pseudouridylation > H/ACA small nucleolar ribonucleoprotein (snoRNP) rRNA pseudouridylation complex
